MapMan bin: Nucleotide metabolism > purines > catabolism > S-allantoin synthase (TTL)
Species: Avicennia marina
Database: MapMan bin assignment (PLAZA 5.0)
Identifier: 6.1.5.6
Parent bin: Nucleotide metabolism > purines > catabolism

Genes assigned to this bin (1):
- MSTRG.4977
